AGORA2 Blautia luti ERR2221098: Cell wall biosynthesis
Organism: Blautia luti ERR2221098
30 reactions and 20 genes.

- N-Acetyl-beta-D-mannosaminyl-1,4-N-acetyl-D- glucosaminyldiphosphoundecaprenol + 45 CDPglycerol <=> 45 CMP + 45 H+ + Prenol-45n teichoic acid in the cytosol. CDP-glycerol polyglycerophosphate glycerophosphotransferase, no gene assigned. MetaNetX MNXR28650.
- 45 D-alanine + 45 ATP + Prenol-45n teichoic acid => 45 AMP + 45 H2O + 45 Diphosphate + Prenol-45n teichoic acid-alanine substituted in the cytosol. D-alanine-polyphosphoribitol ligase, no gene assigned. MetaNetX MNXR28649.
- Peptidoglycan polymer (n-1 subunits) + Prenol-45n teichoic acid-alanine substituted <=> glycerol teichoic acid (n=45), linked, D-ala substituted + Undecaprenyl phosphate in the cytosol. Teichoic acid D-alanine substituted export, encoded by ERR2221098.contigs.RAST.CDS.2320 and (ERR2221098.contigs.RAST.CDS.2321 or ERR2221098.contigs.RAST.CDS.2023). MetaNetX MNXR28654.
- UDP-N-acetyl-alpha-D-glucosamine(2-) + Undecaprenyl phosphate => UMP + Undecaprenyl diphospho N-acetyl-glucosamine in the cytosol. UDP-N-acetylglucosamine:undecaprenylphosphate N-acetylglucosamine -1-phosphate transferase (EC 2.7.8.33), no gene assigned. MetaNetX MNXR81467.
- H2O + 30 UDP-N-acetyl-D-galactosamine(2-) + 30 UDPglucose <=> minor teichoic acid (acetylgalactosamine glucose phosphate, n=30) + 30 UDP + 30 UMP in the cytosol. Minor teichoic acid synthesis (n=30), no gene assigned. MetaNetX MNXR84311.
- 45 UDP-N-acetyl-D-galactosamine(2-) + 45 UDP-D-glucuronate <=> 45 H+ + teichuronic acid (GlcA + GalNac, 45 repeating unit) + 45 UDP + 45 UMP in the cytosol. teichuronic acid n=45 unlinked GalNAc-GlcA repeated, encoded by unknown genes and ERR2221098.contigs.RAST.CDS.47 and unknown genes. MetaNetX MNXR67395.
- UDP-N-acetylmuramoyl-L-alanyl-gamma-D-glutamyl-L-lysyl-D-alanyl-D-alanine + Undecaprenyl phosphate => Undecaprenyl-diphospho-N-acetylmuramoyl-L-alanyl-gamma-D-glutamyl-L-lysyl-D-alanyl-D-alanine + UMP in the cytosol. phospho-N-acetylmuramoyl-pentapeptide-transferase (gamma-glutamate) (EC 2.7.8.13), encoded by ERR2221098.contigs.RAST.CDS.3437. MetaNetX MNXR55822.
- Undecaprenyl-diphospho-N-acetylmuramoyl-L-alanyl-gamma-D-glutamyl-L-lysyl-D-alanyl-D-alanine + UDP-N-acetyl-alpha-D-glucosamine(2-) => H+ + Undecaprenyl-diphospho-N-acetylmuramoyl-(N-acetylglucosamine)-L-alanyl-gamma-D-glutamyl-L-lysyl-D-alanyl-D-alanine + UDP in the cytosol. UDP-N-acetylglucosamine-N-acetylmuramyl-(pentapeptide)pyrophosphoryl-undecaprenol N-acetylglucosamine transferase (EC 2.4.1.227), encoded by ERR2221098.contigs.RAST.CDS.980. MetaNetX MNXR55984.
- ATP + Ammonium + Undecaprenyl-diphospho-N-acetylmuramoyl-(N-acetylglucosamine)-L-alanyl-gamma-D-glutamyl-L-lysyl-D-alanyl-D-alanine => ADP + H+ + phosphate + Undecaprenyl-diphospho-N-acetylmuramoyl-(N-acetylglucosamine)-L-alanyl-D-isoglutaminyl-L-lysyl-D-alanyl-D-alanine in the cytosol. glutamine synthetase (uaaGgla) (EC 6.3.1.2), encoded by ERR2221098.contigs.RAST.CDS.521. MetaNetX MNXR83020.
- Undecaprenyl phosphate + UDP-N-acetylmuramoyl-L-alanyl-D-glutamyl-meso-2,6-diaminopimeloyl-D-alanyl-D-alanine => Undecaprenyl-diphospho-N-acetylmuramoyl-L-alanyl-D-glutamyl-meso-2,6-diaminopimeloyl-D-alanyl-D-alanine + UMP in the cytosol. phospho-N-acetylmuramoyl-pentapeptide-transferase (meso-2,6-diaminopimelate) (EC 2.7.8.13), encoded by ERR2221098.contigs.RAST.CDS.3437. MetaNetX MNXR4101.
- UDP-N-acetyl-alpha-D-glucosamine(2-) + Undecaprenyl-diphospho-N-acetylmuramoyl-L-alanyl-D-glutamyl-meso-2,6-diaminopimeloyl-D-alanyl-D-alanine => H+ + Undecaprenyl-diphospho-N-acetylmuramoyl-(N-acetylglucosamine)-L-ala-D-glu-meso-2,6-diaminopimeloyl-D-ala-D-ala + UDP in the cytosol. UDP-N-acetylglucosamine-N-acetylmuramyl-(pentapeptide)pyrophosphoryl-undecaprenol N-acetylglucosamine transferase (EC 2.4.1.227), encoded by ERR2221098.contigs.RAST.CDS.980. MetaNetX MNXR55985.
- ATP + Ammonium + Undecaprenyl-diphospho-N-acetylmuramoyl-(N-acetylglucosamine)-L-ala-D-glu-meso-2,6-diaminopimeloyl-D-ala-D-ala => ADP + H+ + phosphate + Undecaprenyl-diphospho-N-acetylmuramoyl-(N-acetylglucosamine)-L-alanyl-D-glutaminyl-meso-2,6-diaminopimeloyl-D-alanyl-D-alanine in the cytosol. glutamine synthetase (uaagmda) (EC 6.3.1.2), encoded by ERR2221098.contigs.RAST.CDS.521. MetaNetX MNXR83021.
- Peptidoglycan polymer (n-1 subunits) + H+ + Undecaprenyl-diphospho-N-acetylmuramoyl-(N-acetylglucosamine)-L-ala-D-glu-meso-2,6-diaminopimeloyl-D-ala-D-ala => Peptidoglycan polymer (n subunits) + CO2 + Undecaprenyl diphosphate in the cytosol. Peptidoglycan subunit synthesis, encoded by ERR2221098.contigs.RAST.CDS.3181. MetaNetX MNXR67415.
- H2O + Undecaprenyl diphosphate => H+ + phosphate + Undecaprenyl phosphate in the cytosol. undecaprenyl-diphosphatase (EC 3.6.1.27), encoded by ERR2221098.contigs.RAST.CDS.623 or ERR2221098.contigs.RAST.CDS.2340. MetaNetX MNXR55989.
- Peptidoglycan polymer (n-1 subunits) + Prenol-45n teichoic acid-glucose substituted <=> glycerol teichoic acid (n=45), linked, glucose substituted + Undecaprenyl phosphate in the cytosol. Teichoic acid glucose substituted export, encoded by ERR2221098.contigs.RAST.CDS.2320 and (ERR2221098.contigs.RAST.CDS.2023 or ERR2221098.contigs.RAST.CDS.2321). MetaNetX MNXR28653.
- Peptidoglycan polymer (n-1 subunits) + Prenol-45n teichoic acid <=> glycerol teichoic acid (n=45), linked, unsubstituted + Undecaprenyl phosphate in the cytosol. Teichoic acid unsubstituted export, encoded by ERR2221098.contigs.RAST.CDS.2320 and (ERR2221098.contigs.RAST.CDS.2321 or ERR2221098.contigs.RAST.CDS.2023). MetaNetX MNXR28652.
- Prenol-45n teichoic acid + 45 UDPglucose <=> 45 H+ + Prenol-45n teichoic acid-glucose substituted + 45 UDP in the cytosol. Polyglycerol-phosphate alpha-glucosyltransferase, no gene assigned. MetaNetX MNXR80491.
- Acetyl-CoA + D-Glucosamine 1-phosphate => N-Acetyl-D-glucosamine 1-phosphate + CoA + H+ in the cytosol. glucosamine-1-phosphate N-acetyltransferase (EC 2.3.1.157), encoded by ERR2221098.contigs.RAST.CDS.808 and unknown gene. MetaNetX MNXR2417.
- ATP + Ammonium + Undecaprenyl-diphospho-N-acetylmuramoyl-(N-acetylglucosamine)-L-alanyl-D-glutamyl-L-lysyl-D-alanyl-D-alanine => ADP + H+ + phosphate + Undecaprenyl-diphospho-N-acetylmuramoyl-(N-acetylglucosamine)-L-alanyl-D-glutaminyl-L-lysyl-D-alanyl-D-alanine in the cytosol. glutamine synthetase (uaaAgld) (EC 6.3.1.2), encoded by ERR2221098.contigs.RAST.CDS.521. MetaNetX MNXR83019.
- Glycerol 3-phosphate + fa6coa,Iso-C16:0 CoA Isohexadecanoyl-CoA <=> 1-hexadecanoyl-sn-glycerol 3-phosphate + CoA in the cytosol. Hexadecanoyl(palmitoyl)-glycerol-3-phosphate O-acyltransferase, encoded by ERR2221098.contigs.RAST.CDS.4047 and ERR2221098.contigs.RAST.CDS.3142. MetaNetX MNXR80496.
- D-Glucosamine 1-phosphate <=> D-Glucosamine 6-phosphate in the cytosol. phosphoglucosamine mutase (EC 5.4.2.10), encoded by ERR2221098.contigs.RAST.CDS.3392. MetaNetX MNXR4183.
- Glycerol 3-phosphate + Stearoyl-CoA (n-C18:0CoA) => 1-octadecanoyl-sn-glycerol 3-phosphate + CoA in the cytosol. Stearoyl-glycerol-3-phosphate O-acyltransferase, encoded by ERR2221098.contigs.RAST.CDS.3142 and ERR2221098.contigs.RAST.CDS.4047. MetaNetX MNXR92341.
- Glycerol 3-phosphate + Tetradecanoyl-CoA (n-C14:0CoA) <=> 1-tetradecanoyl-sn-glycerol 3-phosphate + CoA in the cytosol. Tetradecanoyl-CoA(myristoyl)-glycerol-3-phosphate O-acyltransferase, encoded by ERR2221098.contigs.RAST.CDS.3142 and ERR2221098.contigs.RAST.CDS.4047. MetaNetX MNXR28660.
- dTDP-4-dehydro-6-deoxy-alpha-D-glucose(2-) => dTDP-4-dehydro-6-deoxy-L-mannose(2-) in the cytosol. DTDP-4-Dehydrorhamnose 3, 5-Epimerase (EC 5.1.3.13), encoded by ERR2221098.contigs.RAST.CDS.2319. MetaNetX MNXR74752.
- H+ + NADPH + UDP-N-acetyl-3-O-(1-carboxyvinyl)-D-glucosamine => NADP+ + UDP-N-acetylmuramate in the cytosol. UDP-N-acetylenolpyruvoylglucosamine reductase (EC 1.1.1.158), encoded by ERR2221098.contigs.RAST.CDS.2998. MetaNetX MNXR55988.
- L-alanine + ATP + UDP-N-acetylmuramate => ADP + H+ + phosphate + UDP-N-acetylmuramoyl-L-alanine in the cytosol. UDP-N-acetylmuramoyl-L-alanine synthetase (EC 6.3.2.8), encoded by ERR2221098.contigs.RAST.CDS.962. MetaNetX MNXR55986.
- ATP + D-Glutamate + UDP-N-acetylmuramoyl-L-alanine => ADP + H+ + phosphate + UDP-N-acetylmuramoyl-L-alanyl-D-glutamate in the cytosol. UDP-N-acetylmuramoyl-L-alanyl-D-glutamate synthetase (EC 6.3.2.9), encoded by ERR2221098.contigs.RAST.CDS.3438. MetaNetX MNXR5205.
- meso-2,6-Diaminoheptanedioate + ATP + UDP-N-acetylmuramoyl-L-alanyl-D-glutamate => ADP + H+ + phosphate + UDP-N-acetylmuramoyl-L-alanyl-D-gamma-glutamyl-meso-2,6-diaminopimelate in the cytosol. UDP-N-acetylmuramoyl-L-alanyl-D-glutamyl-meso-2,6-diaminopimelate synthetase (EC 6.3.2.13), encoded by ERR2221098.contigs.RAST.CDS.3418. MetaNetX MNXR5186.
- D-Alanyl-D-alanine + ATP + UDP-N-acetylmuramoyl-L-alanyl-D-gamma-glutamyl-meso-2,6-diaminopimelate => ADP + H+ + phosphate + UDP-N-acetylmuramoyl-L-alanyl-D-glutamyl-meso-2,6-diaminopimeloyl-D-alanyl-D-alanine in the cytosol. UDP-N-acetylmuramoyl-L-alanyl-D-glutamyl-meso-2,6-diaminopimeloyl-D-alanyl-D-alanine synthetase (EC 6.3.2.15), no gene assigned. MetaNetX MNXR5251.
- Farnesyl diphosphate + 8 Isopentenyl diphosphate => 8 Diphosphate + Undecaprenyl diphosphate in the cytosol. Undecaprenyl diphosphate synthase (EC 2.5.1.31), encoded by ERR2221098.contigs.RAST.CDS.425. MetaNetX MNXR55990.